One subsystem of EMBL GEMs Loktanella cinnabarina LL 001, a genome-scale metabolic model of Loktanella cinnabarina LL 001: 3 reactions.
The model file names no subsystems; reactions are grouped by the subsystem or pathway that their identifiers have in BiGG, VMH, KEGG or MetaCyc, so a group may be only a fragment of its pathway.

1. Deoxyadenosine kinase, EC 2.7.1.76
   ATP + Deoxyadenosine => ADP + DAMP + H+  (cytosol)

2. Deoxyguanosine kinase, EC 2.7.1.113, 2.7.1.145, 2.7.1.74
   ATP + Deoxyguanosine => ADP + DGMP + H+  (cytosol)

3. Nucleoside diphosphate kinase  ATPIDP, EC 2.7.4.6
   ATP + IDP => ADP + ITP  (cytosol)

Subsystem: Purine metabolism